One subsystem of AGORA2 Bacillus licheniformis 5NAP23, a genome-scale metabolic model of Bacillus licheniformis 5NAP23, version 2.01: 10 reactions and 13 genes.

1. glutamate-1-semialdehyde aminotransferase, EC 5.4.3.8
   L-Glutamate 1-semialdehyde <-> 5-Amino-4-oxopentanoate  (cytosol)
   Genes: Bacillus_licheniformis_5NAP23__.RAST.CDS.1988 or Bacillus_licheniformis_5NAP23__.RAST.CDS.2373
   MetaNetX MNXR2422

2. Porphobilinogen Synthase, EC 4.2.1.24
   2 5-Amino-4-oxopentanoate -> 2 Water + proton + Porphobilinogen  (cytosol)
   Genes: Bacillus_licheniformis_5NAP23__.RAST.CDS.2372 or Bacillus_licheniformis_5NAP23__.RAST.CDS.2522
   Rhea 24067; KEGG R00036; MetaNetX MNXR103095

3. Hydroxymethylbilane Synthase, EC 2.5.1.61, 4.3.1.8
   Water + 4 Porphobilinogen -> Hydroxymethylbilane + 4 Ammonium  (cytosol)
   Genes: Bacillus_licheniformis_5NAP23__.RAST.CDS.2370
   Rhea 13188; KEGG R00084; MetaNetX MNXR100658

4. Uroporphyrinogen-Iii Synthase, EC 4.2.1.75
   Hydroxymethylbilane -> Water + Uroporphyrinogen III  (cytosol)
   Genes: Bacillus_licheniformis_5NAP23__.RAST.CDS.1032 or Bacillus_licheniformis_5NAP23__.RAST.CDS.2371
   KEGG R03165; MetaNetX MNXR105139

5. Uroporphyrinogen Decarboxylase (Uroporphyrinogen Iii), EC 4.1.1.37
   4 proton + Uroporphyrinogen III -> 4 Carbon dioxide + Coproporphyrinogen III  (cytosol)
   Genes: Bacillus_licheniformis_5NAP23__.RAST.CDS.4317
   KEGG R03197; MetaNetX MNXR105140

6. Coproporphyrinogen Oxidase (O2 Required), EC 1.3.3.3
   Coproporphyrinogen III + 2 proton + O2 -> 2 Carbon dioxide + 2 Water + Protoporphyrinogen IX  (cytosol)
   Genes: Bacillus_licheniformis_5NAP23__.RAST.CDS.2595
   Rhea 18260; KEGG R03220; MetaNetX MNXR96880

7. protoporphyrin hydrolase, EC 1.3.3.4
   3 O2 + 2 Protoporphyrinogen IX -> 6 Water + 2 Protoporphyrin  (cytosol)
   Genes: Bacillus_licheniformis_5NAP23__.RAST.CDS.4315
   MetaNetX MNXR69777

8. Ferrochelatase, Cytosol
   Fe2+ + Protoporphyrin -> 2 proton + Protoheme  (cytosol)
   Genes: Bacillus_licheniformis_5NAP23__.RAST.CDS.4316 or Bacillus_licheniformis_5NAP23__.RAST.CDS.561
   MetaNetX MNXR70157

9. Heme O synthase, EC 2.5.1.-
   Farnesyl diphosphate + Water + Protoheme -> Heme O + Diphosphate  (cytosol)
   Genes: Bacillus_licheniformis_5NAP23__.RAST.CDS.3702
   MetaNetX MNXR83103

10. uroporphyrinogen decarboxylase (uroporphyrinogen I), EC 4.1.1.37
   UroporphyrinogenI + 4 proton -> 4 Carbon dioxide + Coproporphyrinogen I  (cytosol)
   Genes: Bacillus_licheniformis_5NAP23__.RAST.CDS.4317
   MetaNetX MNXR5289

Subsystem: Heme synthesis